Pathway: C5-Branched dibasic acid metabolism - Methanobacterium paludis
KEGG pathway mew00660
Organism: Methanobacterium paludis (Prokaryotes > Archaea > Methanobacteriota > Methanobacterium)
The steps and any description are KEGG's general ones. This genome's genes are matched to them by orthology.
Class: Metabolism > Carbohydrate metabolism

[Isoleucine biosynthesis, pyruvate => 2-oxobutanoate (module M00535, complete in this genome)]
Step 1: Pyruvate => (R)-2-Methylmalate. Acetyl-CoA + Pyruvate + H2O <=> (R)-2-Methylmalate + CoA (R07399, EC 2.3.3.21). Catalysed by (R)-citramalate synthase: MSWAN_0292.
Step 2: (R)-2-Methylmalate <=> 2-Methylmaleate. (R)-2-Methylmalate <=> 2-Methylmaleate + H2O (R03896, EC 4.2.1.35). Catalysed by 3-isopropylmalate/(R)-2-methylmalate dehydratase large subunit: MSWAN_2314; 3-isopropylmalate/(R)-2-methylmalate dehydratase small subunit: MSWAN_2313.
Step 3: 2-Methylmaleate <=> D-erythro-3-Methylmalate. 2-Methylmaleate + H2O <=> D-erythro-3-Methylmalate (R03898, EC 4.2.1.35). Catalysed by 3-isopropylmalate/(R)-2-methylmalate dehydratase large subunit: MSWAN_2314; 3-isopropylmalate/(R)-2-methylmalate dehydratase small subunit: MSWAN_2313.
Step 4: D-erythro-3-Methylmalate <=> 2-Oxobutanoate. 2-Oxobutanoate + CO2 + NADH + H+ <=> D-erythro-3-Methylmalate + NAD+ (R00994, EC 1.1.1.85). Catalysed by 3-isopropylmalate dehydrogenase: MSWAN_2312.

[Further reactions]
Pyruvate => (S)-2-Acetolactate. (S)-2-Acetolactate + CO2 <=> 2 Pyruvate (R00226, EC 2.2.1.6). Catalysed by acetolactate synthase I/II/III large subunit: MSWAN_1836, MSWAN_2435; acetolactate synthase I/III small subunit: MSWAN_2434.
Itaconate <=> Itaconyl-CoA. ATP + Itaconate + CoA <=> ADP + Orthophosphate + Itaconyl-CoA (R02404, EC 6.2.1.5). Catalysed by succinyl-CoA synthetase alpha subunit: MSWAN_1730; succinyl-CoA synthetase beta subunit: MSWAN_0223.

[Modules complete in this genome]
Isoleucine biosynthesis, pyruvate => 2-oxobutanoate (M00535)
